One subsystem of EMBL GEMs Asticcacaulis taihuensis CGMCC 1 3431, a genome-scale metabolic model of Asticcacaulis taihuensis CGMCC 1 3431: 8 reactions and 6 genes.
The model file names no subsystems; reactions are grouped by the subsystem or pathway that their identifiers have in BiGG, VMH, KEGG or MetaCyc, so a group may be only a fragment of its pathway.

1. Acetate kinase, EC 2.7.2.15
   Acetate + ATP <=> Acetyl phosphate + ADP  (cytosol)
   Genes: WP_090649958.1

2. Phosphotransacetylase, EC 2.3.1.8
   Acetyl-CoA + Phosphate <=> Acetyl phosphate + CoA  (cytosol)
   Genes: WP_090649957.1

3. Acetyl-CoA synthetase, EC 6.2.1.1
   Acetate + ATP + CoA => Acetyl-CoA + AMP + Diphosphate  (cytosol)
   Genes: WP_090650729.1

4. Alcohol dehydrogenase (ethanol), EC 1.1.1.71
   Ethanol + NAD+ <=> Acetaldehyde + H+ + NADH  (cytosol)
   Genes: WP_090647895.1 or WP_090649974.1

5. Aldose reductase (acetol)
   Acetol + H+ + NADPH => (S)-Propane-1,2-diol + NADP+  (cytosol)

6. Lactate racemase, EC 5.1.2.1
   L-Lactate <=> D-Lactate  (cytosol)

7. D-Lactaldehyde NAD+ oxidoreductase (glutathione-formylating)
   Reduced glutathione + D-Lactaldehyde + NAD+ <=> H+ + (R)-S-Lactoylglutathione + NADH  (cytosol)
   Genes: WP_090647895.1

8. Oxaloacetate decarboxylase, EC 4.1.1.3
   H+ + Oxaloacetate => CO2 + Pyruvate  (cytosol)
   Genes: WP_090646372.1

Subsystem: Pyruvate metabolism